L-phenylalanine degradation in Streptomyces buecherae

Class: Amino-acid degradation. Proteins placed by automatic annotation (unreviewed entries).

Sub-pathway: acetoacetate and fumarate from L-phenylalanine
Step 4 of 6: homogentisate 1,2-dioxygenase (EC 1.13.11.5). Genes: hmgA (HUT08_30100, A0A7G8K8I6)
  homogentisate + O2 = 4-maleylacetoacetate + H(+) [RHEA:15449]

Not placed at a step:
Other members. Genes: fahA (HUT08_21830, A0A7H8ND79)
